Organism: Okibacterium fritillariae. Proteins placed by automatic annotation (unreviewed entries).

Sub-pathway: L-cysteine from L-homocysteine and L-serine
Step 1 of 2: cystathionine beta-synthase (EC 4.2.1.22). Genes: SAMN06309945_0779 (A0A1T5IS60)
  L-homocysteine + L-serine = L,L-cystathionine + H2O [RHEA:10112]

Pathway: L-cysteine biosynthesis (amino-acid biosynthesis) in Okibacterium fritillariae.
